# Staurosporine biosynthesis - Bipolaris sorokiniana
KEGG pathway bsc00404
Organism: Bipolaris sorokiniana (Eukaryotes > Fungi > Ascomycetes > Dothideomycetes)
The steps and any description are KEGG's general ones. This genome's genes are matched to them by orthology.
Class: Metabolism > Biosynthesis of other secondary metabolites

[Reactions]
Roquefortine D <=> Roquefortine C (R12440, EC 1.-.-.-). Catalysed by gliotoxin/aspirochlorine/mycotoxins biosynthesis cytochrome P450 monooxygenase: COCSADRAFT_176614.
Histidyltryptophyldiketopiperazine <=> Dehydrohistidyltryptophyldiketopiperazine (R12438, EC 1.-.-.-). Catalysed by gliotoxin/aspirochlorine/mycotoxins biosynthesis cytochrome P450 monooxygenase: COCSADRAFT_176614.
